# Valine, leucine and isoleucine biosynthesis - Mycobacterium shottsii
KEGG pathway msho00290
Organism: Mycobacterium shottsii (Prokaryotes > Bacteria > Actinomycetota > Mycobacterium)
Projected from a reference pathway through KEGG orthologs, so not all of it need apply to this organism.
Class: Metabolism > Amino acid metabolism

Valine/isoleucine biosynthesis, pyruvate => valine / 2-oxobutanoate => isoleucine (module M00019, complete in this genome)
(1) Pyruvate => (S)-2-Acetolactate. (S)-2-Acetolactate + CO2 <=> 2 Pyruvate (R00226, EC 2.2.1.6). Catalysed by acetolactate synthase I/II/III large subunit: ilvX (MSHO_04640), ilvB1 (MSHO_55350); acetolactate synthase I/III small subunit: ilvH (MSHO_55340).
(2) (S)-2-Acetolactate <=> 3-Hydroxy-3-methyl-2-oxobutanoic acid (R05071, EC 1.1.1.86). Catalysed by ketol-acid reductoisomerase: ilvC (MSHO_55330).
(3) 3-Hydroxy-3-methyl-2-oxobutanoic acid <=> (R)-2,3-Dihydroxy-3-methylbutanoate. (R)-2,3-Dihydroxy-3-methylbutanoate + NADP+ <=> 3-Hydroxy-3-methyl-2-oxobutanoic acid + NADPH + H+ (R04440, EC 1.1.1.86). Catalysed by ketol-acid reductoisomerase: ilvC.
- Alternative to steps 2-3: (S)-2-Acetolactate => (R)-2,3-Dihydroxy-3-methylbutanoate. (R)-2,3-Dihydroxy-3-methylbutanoate + NADP+ <=> (S)-2-Acetolactate + NADPH + H+ (R04439, EC 1.1.1.86). Catalysed by ketol-acid reductoisomerase: ilvC.
(4) (R)-2,3-Dihydroxy-3-methylbutanoate => 3-Methyl-2-oxobutanoic acid. (R)-2,3-Dihydroxy-3-methylbutanoate <=> 3-Methyl-2-oxobutanoic acid + H2O (R04441, EC 4.2.1.9). Catalysed by dihydroxy-acid dehydratase: ilvD (MSHO_18160).
(5) 3-Methyl-2-oxobutanoic acid => L-Valine. L-Valine + 2-Oxoglutarate <=> 3-Methyl-2-oxobutanoic acid + L-Glutamate (R01214, EC 2.6.1.42). Catalysed by branched-chain amino acid aminotransferase: ilvE (MSHO_46690).
(6) New starting compound: 2-Oxobutanoate => (S)-2-Aceto-2-hydroxybutanoate. Pyruvate + 2-Oxobutanoate <=> (S)-2-Aceto-2-hydroxybutanoate + CO2 (R08648, EC 2.2.1.6). Catalysed by acetolactate synthase I/II/III large subunit: ilvX, ilvB1; acetolactate synthase I/III small subunit: ilvH.
(7) (S)-2-Aceto-2-hydroxybutanoate <=> (R)-3-Hydroxy-3-methyl-2-oxopentanoate (R05069, EC 1.1.1.86). Catalysed by ketol-acid reductoisomerase: ilvC.
(8) (R)-3-Hydroxy-3-methyl-2-oxopentanoate <=> (R)-2,3-Dihydroxy-3-methylpentanoate. (R)-2,3-Dihydroxy-3-methylpentanoate + NADP+ <=> (R)-3-Hydroxy-3-methyl-2-oxopentanoate + NADPH + H+ (R05068, EC 1.1.1.86). Catalysed by ketol-acid reductoisomerase: ilvC.
(9) (R)-2,3-Dihydroxy-3-methylpentanoate => (S)-3-Methyl-2-oxopentanoic acid. (R)-2,3-Dihydroxy-3-methylpentanoate <=> (S)-3-Methyl-2-oxopentanoic acid + H2O (R05070, EC 4.2.1.9). Catalysed by dihydroxy-acid dehydratase: ilvD.
(10) (S)-3-Methyl-2-oxopentanoic acid => L-Isoleucine. L-Isoleucine + 2-Oxoglutarate <=> (S)-3-Methyl-2-oxopentanoic acid + L-Glutamate (R02199, EC 2.6.1.42). Catalysed by branched-chain amino acid aminotransferase: ilvE.

Leucine biosynthesis, 2-oxoisovalerate => 2-oxoisocaproate (module M00432, complete in this genome)
(1) 3-Methyl-2-oxobutanoic acid + Acetyl-CoA => alpha-Isopropylmalate. alpha-Isopropylmalate + CoA <=> Acetyl-CoA + 3-Methyl-2-oxobutanoic acid + H2O (R01213, EC 2.3.3.13). Catalysed by 2-isopropylmalate synthase: leuA (MSHO_10260).
(2) alpha-Isopropylmalate <=> (2R,3S)-3-Isopropylmalate. alpha-Isopropylmalate <=> 2-Isopropylmaleate + H2O (R03968, EC 4.2.1.33). Catalysed by 3-isopropylmalate/(R)-2-methylmalate dehydratase large subunit: leuC (MSHO_55190); 3-isopropylmalate/(R)-2-methylmalate dehydratase small subunit: leuD (MSHO_55180). Then: (2R,3S)-3-Isopropylmalate <=> 2-Isopropylmaleate + H2O (R04001, EC 4.2.1.33). Catalysed by 3-isopropylmalate/(R)-2-methylmalate dehydratase large subunit: leuC; 3-isopropylmalate/(R)-2-methylmalate dehydratase small subunit: leuD.
(3) (2R,3S)-3-Isopropylmalate => 4-Methyl-2-oxopentanoate. (2R,3S)-3-Isopropylmalate + NAD+ <=> (2S)-2-Isopropyl-3-oxosuccinate + NADH + H+ (R04426, EC 1.1.1.85). Catalysed by 3-isopropylmalate dehydrogenase: leuB (MSHO_55290). Then: 4-Methyl-2-oxopentanoate + CO2 <=> (2S)-2-Isopropyl-3-oxosuccinate (R01652). Non-enzymatic.

Isoleucine biosynthesis, pyruvate => 2-oxobutanoate (module M00535, partly present)
(1) Pyruvate => (R)-2-Methylmalate. Reaction R07399. No gene is listed for this step.
(2) (R)-2-Methylmalate => 2-Methylmaleate. (R)-2-Methylmalate <=> 2-Methylmaleate + H2O (R03896, EC 4.2.1.35). Catalysed by 3-isopropylmalate/(R)-2-methylmalate dehydratase large subunit: leuC; 3-isopropylmalate/(R)-2-methylmalate dehydratase small subunit: leuD.
(3) 2-Methylmaleate => D-erythro-3-Methylmalate. 2-Methylmaleate + H2O <=> D-erythro-3-Methylmalate (R03898, EC 4.2.1.35). Catalysed by 3-isopropylmalate/(R)-2-methylmalate dehydratase large subunit: leuC; 3-isopropylmalate/(R)-2-methylmalate dehydratase small subunit: leuD.
(4) D-erythro-3-Methylmalate => 2-Oxobutanoate. 2-Oxobutanoate + CO2 + NADH + H+ <=> D-erythro-3-Methylmalate + NAD+ (R00994, EC 1.1.1.85). Catalysed by 3-isopropylmalate dehydrogenase: leuB.

Further reactions
- L-Threonine => 2-Oxobutanoate. L-Threonine <=> 2-Oxobutanoate + Ammonia (R00996, EC 4.3.1.19). Catalysed by threonine dehydratase: ilvA (MSHO_35950).
- 3-Methyl-2-oxobutanoic acid <=> L-Valine. L-Valine + Pyruvate <=> 3-Methyl-2-oxobutanoic acid + L-Alanine (R01215, EC 2.6.1.66). Catalysed by alanine-synthesizing transaminase: aspC (MSHO_23390).
- L-Leucine <=> 4-Methyl-2-oxopentanoate. L-Leucine + 2-Oxoglutarate <=> 4-Methyl-2-oxopentanoate + L-Glutamate (R01090, EC 2.6.1.42). Catalysed by branched-chain amino acid aminotransferase: ilvE.

Compounds on the reference map, across all species
Pyruvate; Acetyl-CoA; 2-Oxobutanoate; L-Leucine; 3-Methyl-2-oxobutanoic acid; L-Valine; L-Threonine; 4-Methyl-2-oxopentanoate; L-Isoleucine; (S)-3-Methyl-2-oxopentanoic acid; 2-Methylmaleate; alpha-Isopropylmalate; (R)-2-Methylmalate; 2-Isopropylmaleate; 3-Hydroxy-3-methyl-2-oxobutanoic acid; (2S)-2-Isopropyl-3-oxosuccinate; (R)-2,3-Dihydroxy-3-methylbutanoate; (2R,3S)-3-Isopropylmalate; (S)-2-Aceto-2-hydroxybutanoate; (R)-2,3-Dihydroxy-3-methylpentanoate; (S)-2-Acetolactate; D-erythro-3-Methylmalate; (R)-3-Hydroxy-3-methyl-2-oxopentanoate

Modules complete in this genome
- Valine/isoleucine biosynthesis, pyruvate => valine / 2-oxobutanoate => isoleucine (M00019)
- Isoleucine biosynthesis, threonine => 2-oxobutanoate => isoleucine (M00570)
- Leucine biosynthesis, 2-oxoisovalerate => 2-oxoisocaproate (M00432)

Related pathways
- Glycine, serine and threonine metabolism; Valine, leucine and isoleucine degradation; Pyruvate metabolism
